Organism: Aquimarina spongiae. Proteins placed by automatic annotation (unreviewed entries).

Sub-pathway: alpha-ribazole from 5,6-dimethylbenzimidazole
Step 1 of 2: nicotinate-nucleotide--dimethylbenzimidazole phosphoribosyltransferase (EC 2.4.2.21). Genes: cobT (SAMN04488508_102533, A0A1M6DBG2)
  5,6-dimethylbenzimidazole + nicotinate beta-D-ribonucleotide = alpha-ribazole 5'-phosphate + nicotinate + H(+) [RHEA:11196]

Pathway: alpha-ribazole biosynthesis (nucleoside biosynthesis) in Aquimarina spongiae.
